# Fanconi anemia pathway - Thermothielavioides terrestris
KEGG pathway ttt03460
Organism: Thermothielavioides terrestris (Eukaryotes > Fungi > Ascomycetes > Sordariomycetes)
The steps and any description are KEGG's general ones. This genome's genes are matched to them by orthology.
Class: Genetic Information Processing > Replication and repair

The Fanconi anemia pathway is required for the efficient repair of damaged DNA, especially interstrand cross-links (ICLs). DNA ICL is directly recognized by FANCM and associated proteins, that recruit the FA core complex. The FA core complex monoubiquitinates FANCD2 and FANCI. The monoubiquitinated FANCD2/FANCI becomes an active form and interacts with a series of DNA repair proteins and facilitates downstream repair pathways. Fanconi anemia is caused by mutations in one of at least 13 FA genes and is characterized by congenital growth abnormalities, bone marrow failure and cancer predisposition.

Interactions and regulation (reference wiring, genes placed by orthology):
- THITE_2114059 [TELO2] activates THITE_119498 [ATR].
- The complex of THITE_2049771 [NCE4] + THITE_2119715 [TOP3] binds THITE_2106430 [RFA1]/THITE_2047529 [RFA2]/THITE_2107397 [RPA3].
- THITE_2112518 [FAN1] activates the complex of THITE_2128823 [MLH1] + THITE_2115054 [PMS2].

Genes:
- THITE_119498: hypothetical protein [K06640; EC 2.7.11.1]
- THITE_2028140: hypothetical protein [K11511]
- THITE_2114059: hypothetical protein [K11137]
- THITE_2123497: hypothetical protein [K15361]
- THITE_2112518: hypothetical protein [K15363; EC 3.1.21.-, 3.1.4.1]
- THITE_2128823: hypothetical protein [K08734]
- THITE_2115054: hypothetical protein [K10858]
- THITE_2113850: hypothetical protein [K03515; EC 2.7.7.-]
- THITE_2111493: hypothetical protein [K02350; EC 2.7.7.7]
- THITE_2111461: hypothetical protein [K03509; EC 2.7.7.7]
- THITE_160571: hypothetical protein [K03511; EC 2.7.7.7]
- THITE_2049771: hypothetical protein [K15364]
- THITE_2119715: hypothetical protein [K03165; EC 5.6.2.1]
- THITE_2106430: hypothetical protein [K07466]
- THITE_2047529: hypothetical protein [K10739]
- THITE_2107397: hypothetical protein [K10740]
- THITE_2113930: hypothetical protein [K08991; EC 3.1.22.-]
- THITE_2123952: hypothetical protein [K10882; EC 3.1.22.-]
- THITE_68668: hypothetical protein [K10848; EC 3.1.-.-]
- THITE_2109933: hypothetical protein [K10849]
- THITE_2107775: hypothetical protein [K15078; EC 3.6.1.-]
